# Lingo1
Organism: Mus musculus (translated from human by orthology)
Evidence: text mining, prediction, high-throughput screens or automatic expansion of pathway diagrams; not curated as such by hand
Identifier: Q9D1T0
Protein name: Leucine-rich repeat and immunoglobulin-like domain-containing nogo receptor-interacting protein 1

Text-mined or predicted regulation:
- Transcription factors without a cited paper, each regulates transcription of Lingo1: Adnp, Atf1, Cbx2, E2f6, Foxp2, Hif1a, Hinfp, Hsf1, Ikzf1, Klf9, Max, Mbd2, Mbd3, Meis2, Mycn, Nanog, Neurod1, Nfe2l2, Nme2, Pbx2, Pknox1, Pou5f1, Rfx5, Smad1, Usf1, Zbtb7a, Zfp273, Zfp457, Zfp58, Zfp595, Zfp708, Zfp738, Zfp85, Zkscan1, Znf143, Znf24, Znf728 [ReMap, DoRothEA confidence D]; Cebpa, Egr1, Fos, Foxa1, Foxp1, Gata3, Hnf4a, Stat1 [PAZAR, DoRothEA confidence D]; Ctcf, Znf263 [ENCODE-proximal, PAZAR, ReMap, DoRothEA confidence B]; Mitf, Prdm14, Tfap2c [PAZAR, ReMap, DoRothEA confidence B]; Nr2f1 [ARACNe-GTEx, ReMap, DoRothEA confidence C]